Peptidyl-diphthamide biosynthesis in Byssothecium circinans

Class: Protein modification. Proteins placed by automatic annotation (unreviewed entries).

Member: 2-(3-amino-3-carboxypropyl)histidine synthase (EC 2.5.1.108). Genes: CC80DRAFT_530919 (A0A6A5UE78)
  L-histidyl-[translation elongation factor 2] + S-adenosyl-L-methionine = 2-[(3S)-amino-3-carboxypropyl]-L-histidyl-[translation elongation factor 2] + S-methyl-5'-thioadenosine + H(+) [RHEA:36783]
Member: diphthine methyl ester synthase (EC 2.1.1.314). Genes: CC80DRAFT_460363 (A0A6A5UKW4)
  2-[(3S)-amino-3-carboxypropyl]-L-histidyl-[translation elongation factor 2] + 4 S-adenosyl-L-methionine = diphthine methyl ester-[translation elongation factor 2] + 4 S-adenosyl-L-homocysteine + 3 H(+) [RHEA:42652]
Member. Genes: CC80DRAFT_399550 (A0A6A5UP40)
  2 [3Fe-4S](0)-[protein] + 2 Fe(2+)-[Dph3] + NADH = 2 [4Fe-4S](1+)-[protein] + 2 [Dph3] + NAD(+) + H(+) [RHEA:71239]
  [3Fe-4S](1+)-[protein] + Fe(2+)-[Dph3] = [3Fe-4S](0)-[protein] + Fe(3+)-[Dph3] [RHEA:71235]
Other members. Genes: CC80DRAFT_428828 (A0A6A5TBB0), CC80DRAFT_50297 (A0A6A5TW95)
